Organism: Manihot esculenta

Inferred computationally, by protein orthology, from the curated rice pathway; names of forms and residue numbers follow that pathway's proteins.

Steps (the source gives no order; links and order are inferred where one step's product is used by another):

Step 1. DWARF3 (D3) [nucleoplasm]->D53/D3 complex [nucleoplasm]
Inputs: Homologues of DWARF3 (D3) + Homologues of DWARF53 (D53)
Outputs: D53/D3 complex
Takes place in: nucleoplasm
Where:
  Homologues of DWARF3 (D3) = any of LOC110604769, LOC110605338
  Homologues of DWARF53 (D53) = any of LOC110619249, Manes.02G195400.v8.1
  D53/D3 complex = complex of Homologues of DWARF3 (D3), Homologues of DWARF53 (D53)
Follows, from another pathway: Expression of DWARF3
Followed by: step 2, step 4

Step 2. Formation of D53 repressor complex
Inputs: D53/D3 complex + TPL/TPR
Outputs: D3/D53/TPR:TPL complex
Takes place in: nucleoplasm
Where:
  TPL/TPR = any of Homologues of TPL/TPR1 (Os01g0254100), Homologues of TPL/TPR2, Homologues of TPR3 (LOC_Os03g14980)
  Homologues of TPL/TPR1 (Os01g0254100) = any of LOC110622609, LOC110621014
  Homologues of TPL/TPR2 = any of LOC110623709, LOC110620586
  Homologues of TPR3 (LOC_Os03g14980) = any of LOC110613311, LOC110626254, LOC110602807, LOC110604021
  D3/D53/TPR:TPL complex = complex of TPL/TPR, D53/D3 complex

Step 3. Strigolactone (SL) binds to its receptor D14
Inputs: LOC110605830 + strigolactone
Outputs: Strigolactone D14 complex
Takes place in: nucleoplasm
Where:
  Strigolactone D14 complex = complex of strigolactone, LOC110605830
Followed by: step 4

Step 4. Ubiquitination of D53 in response to SL availability.
Inputs: Ubiquitination complex + LOC110606611 + D53/D3 complex + Strigolactone D14 complex
Outputs: D53/Ubiquitination complex
Takes place in: nucleoplasm
Where:
  D53/Ubiquitination complex = complex of Homologues of DWARF3 (D3), Homologues of DWARF53 (D53), Ubiquitination complex, LOC110606611
Followed by: step 5

Step 5. proteosome mediated degradation of D53
Inputs: D53/Ubiquitination complex
Outputs: proteosome mediated degraded D53
Takes place in: nucleoplasm

Step 6. Transcription of IPA1
Outputs: LOC110622340
Takes place in: nucleoplasm
Inhibited by: Homologues of DWARF53 (D53)

Members (sub-pathways included) (19): LOC110602807, LOC110603430, LOC110604021, LOC110604228, LOC110604769, LOC110605338, LOC110605830, LOC110606611, LOC110613311, LOC110615102, LOC110615144, LOC110619249, LOC110620586, LOC110621014, LOC110622340, LOC110622609, LOC110623709, LOC110626254, Manes.02G195400.v8.1

Name of the pathway: Strigolactone signaling
Plant Reactome R-MES-5654828; GO: response to strigolactone (GO:1902347)

Parent pathway: Hormone signaling, transport, and metabolism; Shoot gravitropism: development, growth, and architecture of shoot in response to gravity
Child pathways:
- Strigolactone biosynthesis